Pseudomonas kurunegalensis NY4817
=================================

Carbohydrate-active enzymes of this genome, by CAZy family (locus or protein name [GenBank protein]).
Taxonomy ID: 485880
Lineage: cellular organisms; Bacteria; Pseudomonadati; Pseudomonadota; Gammaproteobacteria; Pseudomonadales; Pseudomonadaceae; Pseudomonas
Glycoside Hydrolases (GH) in 31 proteins; GlycosylTransferases (GT) in 49 proteins; Polysaccharide Lyases (PL) in 3 proteins; Carbohydrate Esterases (CE) in 2 proteins; Auxiliary Activitys (AA) in 1 proteins; Carbohydrate-Binding Modules (CBM) in 8 proteins

GH3 (2): Q7W52_08175 (NagZ) [XAF07202.1]; Q7W52_05330 (BglX) [XAF05605.1]
GH13 (4): Q7W52_18450 [XAF02863.1]; Q7W52_18475 (TreS) [XAF02868.1]; Q7W52_12565 (TreS) [XAF06944.1]; Q7W52_18480 [XAF02869.1]
GH15 (2): Q7W52_11520 [XAF06752.1]; Q7W52_18415 [XAF02857.1]
GH17 (1): Q7W52_21375 [XAF03411.1]
GH17+GT2 (1): Q7W52_22125 [XAF03552.1]
GH23 (4): Q7W52_13905 [XAF02029.1]; Q7W52_22660 (MltF) [XAF03654.1]; Q7W52_08105 [XAF06111.1]; Q7W52_09290 [XAF06337.1]
GH23+CBM50+CBM50 (1): Q7W52_18765 [XAF02922.1]
GH50 (1): Q7W52_05930 [XAF05721.1]
GH73 (1): Q7W52_20260 (FlgJ) [XAF03206.1]
GH77 (1): Q7W52_18445 (MalQ) [XAF02862.1]
GH102 (1): Q7W52_25440 [XAF04180.1]
GH103 (2): Q7W52_24635 (MltB) [XAF04025.1]; Q7W52_24600 [XAF04018.1]
GH104 (1): Q7W52_08675 [XAF06223.1]
GH148 (1): Q7W52_13085 [XAF07033.1]
GH186 (1): Q7W52_25745 [XAF04236.1]
GHnc (4): Q7W52_11880 [XAF06815.1]; Q7W52_29490 (fragment) [XAF07425.1]; Q7W52_07335 (MltG) [XAF05976.1]; Q7W52_24630 [XAF04024.1]
GT2 (9): Q7W52_13120 [XAF07040.1]; Q7W52_00255 [XAF04658.1]; Q7W52_04575 [XAF05462.1]; Q7W52_12630 [XAF06954.1]; Q7W52_30330 (fragment) [XAF07593.1]; Q7W52_25740 (MdoH) [XAF04235.1]; Q7W52_11330 [XAF06717.1]; Q7W52_13110 [XAF07038.1]; Q7W52_13135 [XAF07043.1]
GT2+GT2 (1): Q7W52_20235 [XAF03201.1]
GT2+GT2+GT4 (1): Q7W52_20245 [XAF03203.1]
GT4 (12): Q7W52_21040 [XAF03351.1]; Q7W52_21115 [XAF03364.1]; Q7W52_05150 [XAF05569.1]; Q7W52_25305 [XAF04154.1]; Q7W52_13130 [XAF07042.1]; Q7W52_01895 [XAF04964.1]; Q7W52_25280 [XAF04149.1]; Q7W52_04180 [XAF05386.1]; Q7W52_21065 [XAF03356.1]; Q7W52_21060 [XAF03355.1]; Q7W52_21120 [XAF03365.1]; Q7W52_08070 [XAF06105.1]
GT5 (1): Q7W52_18435 (GlgA) [XAF02860.1]
GT9 (2): Q7W52_01885 (WaaF) [XAF04962.1]; Q7W52_01890 (WaaC) [XAF04963.1]
GT19 (1): Q7W52_22010 (LpxB) [XAF03530.1]
GT26 (1): Q7W52_13140 [XAF07229.1]
GT28 (1): Q7W52_04815 (MurG) [XAF05502.1]
GT30 (1): Q7W52_25230 (WaaA) [XAF04139.1]
GT35 (1): Q7W52_25825 [XAF04251.1]
GT51 (4): Q7W52_03090 (PbpC) [XAF05187.1]; Q7W52_26210 (MtgA) [XAF04324.1]; Q7W52_26095 [XAF04301.1]; Q7W52_23970 (MrcB) [XAF03899.1]
GT73 (1): Q7W52_12820 [XAF06984.1]
GT104 (1): Q7W52_07005 (EarP) [XAF05918.1]
GT119 (2): Q7W52_24640 (RodA) [XAF07294.1]; Q7W52_04810 (FtsW) [XAF07189.1]
GT121 (1): Q7W52_25270 [XAF04147.1]
GT140 (1): Q7W52_20385 [XAF03231.1]
GTnc (6): Q7W52_25285 [XAF04150.1]; Q7W52_20025 [XAF03159.1]; Q7W52_21125 [XAF03366.1]; Q7W52_14040 (NrfB) [XAF02052.1]; Q7W52_25290 [XAF04151.1]; Q7W52_20030 [XAF03160.1]
PL5 (1): Q7W52_04545 [XAF05456.1]
PL7 (1): Q7W52_10200 [XAF06505.1]
PLnc (1): Q7W52_21045 [XAF03352.1]
CE4 (1): Q7W52_19820 (PuuE) [XAF03118.1]
CE11 (1): Q7W52_04845 (LpxC) [XAF05508.1]
AA10+CBM73 (1): Q7W52_26035 (GbpA) [XAF04290.1]
CBM48+GH13 (3): Q7W52_18470 (GlgB) [XAF02867.1]; Q7W52_18440 (TreZ) [XAF02861.1]; Q7W52_18460 (GlgX) [XAF02865.1]
CBM50 (3): Q7W52_25095 [XAF04113.1]; Q7W52_01415 (LysM) [XAF04874.1]; Q7W52_21925 [XAF03514.1]